A KEGG organism pathway
Organism: Anarhichas minor (spotted wolffish) (Eukaryotes > Animals > Fishes > other Teleostei)
Projected from a reference pathway through KEGG orthologs, so not all of it need apply to this organism.
Only part of this genome's gene assignments is listed here.

Reactions:
* 4alpha-Methyl-5alpha-ergosta-8,14,24(28)-trien-3beta-ol => 4alpha-Methylfecosterol. 4alpha-Methyl-5alpha-ergosta-8,14,24(28)-trien-3beta-ol + NADPH + H+ <=> 4alpha-Methylfecosterol + NADP+ (R07483, EC 1.3.1.70). Catalysed by Delta14-sterol reductase: tm7sf2 (142960419).
* 4alpha-Methylfecosterol <=> 24-Methylenelophenol (R07484, EC 5.3.3.5). Catalysed by cholestenol Delta-isomerase: ebp (142949511).
* Delta7-Avenasterol => 5-Dehydroavenasterol. Delta7-Avenasterol + 2 Ferrocytochrome b5 + Oxygen + 2 H+ <=> 5-Dehydroavenasterol + 2 Ferricytochrome b5 + 2 H2O (R07486, EC 1.14.19.20). Catalysed by Delta7-sterol 5-desaturase: 142960276.
* Isofucosterol => beta-Sitosterol. Isofucosterol + NADPH + H+ <=> beta-Sitosterol + NADP+ (R07488, EC 1.3.1.-). Catalysed by Delta24-sterol reductase: dhcr24 (142946292).
* Episterol => 5-Dehydroepisterol. Episterol + 2 Ferrocytochrome b5 + Oxygen + 2 H+ <=> 5-Dehydroepisterol + 2 Ferricytochrome b5 + 2 H2O (R07491, EC 1.14.19.20). Catalysed by Delta7-sterol 5-desaturase: 142960276.
* 24-Methylenecholesterol => Campesterol. 24-Methylenecholesterol + NADPH + H+ <=> Campesterol + NADP+ (R07493, EC 1.3.1.-). Catalysed by Delta24-sterol reductase: dhcr24.
* trans,trans-Farnesyl diphosphate => Presqualene diphosphate. 2 trans,trans-Farnesyl diphosphate <=> Diphosphate + Presqualene diphosphate (R00702, EC 2.5.1.21). Catalysed by farnesyl-diphosphate farnesyltransferase: fdft1 (142941725).
* Presqualene diphosphate => Squalene. Presqualene diphosphate + NADPH + H+ <=> Diphosphate + Squalene + NADP+ (R02872, EC 2.5.1.21). Catalysed by farnesyl-diphosphate farnesyltransferase: fdft1.
* (S)-2,3-Epoxysqualene <=> Lanosterol (R03199, EC 5.4.99.7). Catalysed by lanosterol synthase: lss (142965020).
* 4,4-Dimethyl-5alpha-cholesta-8,14,24-trien-3beta-ol => 14-Demethyllanosterol. 14-Demethyllanosterol + NADP+ <=> 4,4-Dimethyl-5alpha-cholesta-8,14,24-trien-3beta-ol + NADPH + H+ (R05639, EC 1.3.1.70). Catalysed by Delta14-sterol reductase: tm7sf2.
* Zymosterol <=> 5alpha-Cholest-8-en-3beta-ol. Zymosterol + NADPH + H+ <=> 5alpha-Cholest-8-en-3beta-ol + NADP+ (R07498, EC 1.3.1.72). Catalysed by Delta24-sterol reductase: dhcr24.
* 5alpha-Cholest-8-en-3beta-ol => Lathosterol. Lathosterol <=> 5alpha-Cholest-8-en-3beta-ol (R03353, EC 5.3.3.5). Catalysed by cholestenol Delta-isomerase: ebp.
* Lathosterol => 7-Dehydrocholesterol. Lathosterol + 2 Ferrocytochrome b5 + Oxygen + 2 H+ <=> 7-Dehydrocholesterol + 2 Ferricytochrome b5 + 2 H2O (R07215, EC 1.14.19.20). Catalysed by Delta7-sterol 5-desaturase: 142960276.
* Calcidiol => Calcitriol. Calcidiol + 2 Reduced adrenal ferredoxin + 2 H+ + Oxygen <=> Calcitriol + Oxidized adrenal ferredoxin + H2O (R03610, EC 1.14.15.18). Catalysed by calcidiol 1-monooxygenase (25-hydroxyvitamin D3 1alpha-hydroxylase): cyp27b1 (142970541).
* Episterol => 5,7,24(28)-Ergostatrienol. Episterol + 2 Ferrocytochrome b5 + Oxygen + 2 H+ <=> 5,7,24(28)-Ergostatrienol + 2 Ferricytochrome b5 + 2 H2O (R07505). Catalysed by Delta7-sterol 5-desaturase: 142960276.
* 24-Methylenecholesterol => 24-epi-Campesterol. 24-Methylenecholesterol + NADPH + H+ <=> 24-epi-Campesterol + NADP+ (R11096, EC 1.3.1.-). Catalysed by Delta24-sterol reductase: dhcr24.
* Lanosterol <=> 24,25-Dihydrolanosterol. Lanosterol + NADPH + H+ <=> 24,25-Dihydrolanosterol + NADP+ (R03689, EC 1.3.1.72). Catalysed by Delta24-sterol reductase: dhcr24.
* 14-Demethyllanosterol <=> 4,4-Dimethyl-5alpha-cholesta-8-en-3beta-ol. 14-Demethyllanosterol + NADPH + H+ <=> 4,4-Dimethyl-5alpha-cholesta-8-en-3beta-ol + NADP+ (R07499, EC 1.3.1.72). Catalysed by Delta24-sterol reductase: dhcr24.
* Zymosterol <=> 5alpha-Cholesta-7,24-dien-3beta-ol (R04804, EC 5.3.3.5). Catalysed by cholestenol Delta-isomerase: ebp.
* 7-Dehydrodesmosterol <=> 7-Dehydrocholesterol. 7-Dehydrodesmosterol + NADPH + H+ <=> 7-Dehydrocholesterol + NADP+ (R07507, EC 1.3.1.72). Catalysed by Delta24-sterol reductase: dhcr24.
* Lathosterol <=> 5alpha-Cholesta-7,24-dien-3beta-ol. Lathosterol + NADP+ <=> 5alpha-Cholesta-7,24-dien-3beta-ol + NADPH + H+ (R05703, EC 1.3.1.72). Catalysed by Delta24-sterol reductase: dhcr24.
* Cholesterol <=> Desmosterol. Cholesterol + NADP+ <=> Desmosterol + H+ + NADPH (R01457, EC 1.3.1.72). Catalysed by Delta24-sterol reductase: dhcr24.
* Cholesterol ester => Cholesterol. Cholesterol ester + H2O <=> Cholesterol + Fatty acid (R01462, EC 3.1.1.13). Catalysed by lysosomal acid lipase/cholesteryl ester hydrolase: lipf (142933971); bile salt-stimulated lipase: 142935409.
* Calcidiol => Secalciferol. Calcidiol + 2 Reduced adrenal ferredoxin + 2 H+ + Oxygen <=> Secalciferol + 2 Oxidized adrenal ferredoxin + H2O (R09516, EC 1.14.15.16). Catalysed by vitamin D3 24-hydroxylase: cyp24a1 (142955470).
* Calcitriol => Calcitetrol. Calcitriol + 2 Reduced adrenal ferredoxin + 2 H+ + Oxygen <=> Calcitetrol + 2 Oxidized adrenal ferredoxin + H2O (R09515, EC 1.14.15.16). Catalysed by vitamin D3 24-hydroxylase: cyp24a1.

The pathway described above: Steroid biosynthesis - Anarhichas minor (spotted wolffish)
KEGG pathway amir00100
Class: Metabolism > Lipid metabolism
